Pathway: Streptomycin biosynthesis - Mycobacterium basiliense
KEGG pathway mbai00521
Organism: Mycobacterium basiliense (Prokaryotes > Bacteria > Actinomycetota > Mycobacterium)
The steps and any description are KEGG's general ones. This genome's genes are matched to them by orthology.
Class: Metabolism > Biosynthesis of other secondary metabolites

## dTDP-L-Rha biosynthesis, Glc-1P => dTDP-L-Rha (module M00793, complete in this genome)
1. D-Glucose 1-phosphate => dTDP-glucose. dTTP + D-Glucose 1-phosphate <=> Diphosphate + dTDP-glucose (R02328, EC 2.7.7.24). Catalysed by glucose-1-phosphate thymidylyltransferase: rmlA (MB901379_00504).
2. dTDP-glucose => dTDP-4-oxo-6-deoxy-D-glucose. dTDP-glucose <=> dTDP-4-oxo-6-deoxy-D-glucose + H2O (R06513, EC 4.2.1.46). Catalysed by dTDP-glucose 4,6-dehydratase: rmlB (MB901379_00944), rfbB (MB901379_03461).
3. dTDP-4-oxo-6-deoxy-D-glucose <=> dTDP-4-dehydro-beta-L-rhamnose (R06514, EC 5.1.3.13). Catalysed by dTDP-4-dehydrorhamnose 3,5-epimerase: rmlC (MB901379_00943).
4. dTDP-4-dehydro-beta-L-rhamnose => dTDP-L-rhamnose. dTDP-L-rhamnose + NADP+ <=> dTDP-4-dehydro-beta-L-rhamnose + NADPH + H+ (R02777, EC 1.1.1.133). Catalysed by dTDP-4-dehydrorhamnose reductase: rmlD (MB901379_01166).

## Further reactions
- D-Glucose 1-phosphate <=> D-Glucose 6-phosphate (R08639, EC 5.4.2.2). Catalysed by phosphoglucomutase: pgm (MB901379_01413).
- D-Glucose 6-phosphate <=> 1D-myo-Inositol 3-phosphate (R07324, EC 5.5.1.4). Catalysed by myo-inositol-1-phosphate synthase: ino1_1 (MB901379_00065), ino1_2 (MB901379_02334).
- 1D-myo-Inositol 3-phosphate => myo-Inositol. 1D-myo-Inositol 3-phosphate + H2O <=> myo-Inositol + Orthophosphate (R01187, EC 3.1.3.25). Catalysed by myo-inositol-1(or 4)-monophosphatase: suhB (MB901379_01835), impA (MB901379_02236).
- D-Glucose => D-Glucose 6-phosphate. ATP + D-Glucose <=> ADP + D-Glucose 6-phosphate (R00299, EC 2.7.1.2). Catalysed by glucokinase: glkA (MB901379_00844).

## Modules complete in this genome
- dTDP-L-Rha biosynthesis, Glc-1P => dTDP-L-Rha (M00793)
